Clusters of the STRING functional association network
Organism: Chloroflexus aurantiacus J-10-fl
Each line gives the genes, then the name.

Caur_0882, Caur_0944, Caur_1244, Caur_2757, Caur_2858, Caur_3115, Caur_3300 -> Mixed, incl. SGNH hydrolase superfamily, and Calx-beta domain
Caur_0369, Caur_1090, Caur_1091, Caur_1514, Caur_1803 -> Tricorn protease C1 domain, and Domain of unknown function DUF11
Caur_0648, Caur_0649, Caur_0716, Caur_1233, Caur_1563, Caur_1602, Caur_1909, Caur_2337, Caur_2635, Caur_2636, Caur_3397 -> Peptidase S8/S53 domain, and CAP domain
Caur_0648, Caur_0649, Caur_0716, Caur_1563, Caur_1602, Caur_1909 -> Peptidase S8/S53 domain, and CAP domain
Caur_0210, miaA, Caur_1235, rimO, Caur_1949, miaB, rlmN, trmB -> TRAM domain, and tRNA methyltransferase activity
Caur_0299, Caur_0300, Caur_2156, Caur_2157, Caur_2158, Caur_2159, Caur_2160, Caur_2161, Caur_2162, Caur_2163, Caur_2164, Caur_2165, Caur_2166, Caur_2167, Caur_2168, Caur_2169, Caur_2170, Caur_2171, Caur_2172, Caur_2173, Caur_2174 -> Mostly uncharacterized, incl. Metallopeptidase domain, prokaryotic, and Conserved hypothetical protein CHP02243
Caur_2156, Caur_2157, Caur_2158, Caur_2160, Caur_2161, Caur_2163, Caur_2164, Caur_2165, Caur_2166, Caur_2167, Caur_2168, Caur_2170, Caur_2171, Caur_2172, Caur_2173 -> Mixed, incl. Metallopeptidase domain, prokaryotic, and Conserved hypothetical protein CHP02243
Caur_2156, Caur_2157, Caur_2165, Caur_2166, Caur_2167, Caur_2168, Caur_2170, Caur_2171, Caur_2172, Caur_2173 -> Mixed, incl. Conserved hypothetical protein CHP02243, and Extracellular region
Caur_2156, Caur_2166, Caur_2167, Caur_2170, Caur_2171 -> Mixed, incl. Baseplate protein J-like
Caur_2158, Caur_2160, Caur_2161, Caur_2163, Caur_2164 -> Metallopeptidase domain, prokaryotic, and ATPase, AAA-type, core
Caur_0066, Caur_0067, Caur_0068, Caur_0069, Caur_0070, Caur_0071, Caur_0072, Caur_0073, Caur_0074, Caur_0076, Caur_0077, Caur_0191, Caur_0601, Caur_0602, Caur_0603, Caur_0604, Caur_0605, Caur_0718, Caur_1415, Caur_1416, Caur_1476, Caur_1477, Caur_1562, Caur_2003, Caur_2068, Caur_2886, Caur_3079, Caur_3508, Caur_3619, Caur_3820, Caur_3832, Caur_3880 -> Mixed, incl. Tetratricopeptide repeat, and Response to toxic substance
Caur_0074, Caur_0191, Caur_0601, Caur_0602, Caur_0603, Caur_0604, Caur_0605, Caur_0718, Caur_1415, Caur_1416, Caur_1476, Caur_1477, Caur_1562, Caur_2003, Caur_2068, Caur_2886, Caur_3079, Caur_3508, Caur_3619, Caur_3820, Caur_3832, Caur_3880 -> Mixed, incl. Bacterial transcriptional activator domain, and Helix-turn-helix XRE-family like proteins
Caur_0074, Caur_0191, Caur_0602, Caur_0605, Caur_0718, Caur_1476, Caur_1477, Caur_1562, Caur_2003, Caur_2068, Caur_3079, Caur_3508, Caur_3619, Caur_3820, Caur_3832, Caur_3880 -> Mixed, incl. Bacterial transcriptional activator domain, and Helix-turn-helix XRE-family like proteins
Caur_0074, Caur_0191, Caur_0602, Caur_0605, Caur_1476, Caur_1477, Caur_1562, Caur_2003, Caur_3508, Caur_3832, Caur_3880 -> Mostly uncharacterized, incl. SnoaL-like domain, and Iron import into cell
Caur_0074, Caur_0191, Caur_0602, Caur_0605, Caur_3832 -> Mixed, incl. SnoaL-like domain, and Iron import into cell
Caur_0718, Caur_2068, Caur_3079, Caur_3619, Caur_3820 -> Bacterial transcriptional activator domain, and MalT-like TPR region
Caur_0066, Caur_0067, Caur_0068, Caur_0069, Caur_0070, Caur_0071 -> Mixed, incl. CRISPR-associated Cas3-type HD domain, and CRISPR-associated protein Cas7/Cst2/DevR
Caur_0190, Caur_0201, Caur_0399, Caur_0400, Caur_0646, lgt, lspA, lspA-2, Caur_0923, Caur_0924, Caur_0925, Caur_0926, Caur_1499, Caur_1820, Caur_1857, Caur_1859, Caur_1860, Caur_1861, Caur_1866, Caur_1867, Caur_2026, Caur_2678, Caur_2679, Caur_2808, Caur_2940, Caur_3113, Caur_3114, Caur_3207, Caur_3743, Caur_3744, Caur_3898, Caur_3899, Caur_3900, Caur_3929, Caur_3930, Caur_3931, Caur_3932 -> Mixed, incl. Sigma factor activity, and Anti-sigma factor, zinc-finger domain superfamily
Caur_0190, Caur_0201, Caur_0399, Caur_0400, Caur_0646, lgt, lspA, lspA-2, Caur_0923, Caur_0924, Caur_0925, Caur_0926, Caur_1499, Caur_1820, Caur_1857, Caur_1859, Caur_1860, Caur_1861, Caur_2026, Caur_2678, Caur_2679, Caur_2808, Caur_3113, Caur_3114, Caur_3207, Caur_3743, Caur_3744, Caur_3898, Caur_3899, Caur_3900 -> Mixed, incl. Sigma factor activity, and Anti-sigma factor, zinc-finger domain superfamily
Caur_0190, Caur_0201, Caur_0399, Caur_0400, Caur_0646, Caur_0923, Caur_0924, Caur_0925, Caur_0926, Caur_1499, Caur_1857, Caur_1859, Caur_1860, Caur_1861, Caur_3113, Caur_3114, Caur_3743, Caur_3744 -> Mixed, incl. RNA polymerase sigma-70 like, and Anti-sigma factor, zinc-finger domain superfamily
Caur_0201, Caur_0399, Caur_0400, Caur_1499, Caur_1857, Caur_1859, Caur_1860, Caur_1861, Caur_3113, Caur_3114, Caur_3743, Caur_3744 -> Mixed, incl. RNA polymerase sigma-70 like, and Anti-sigma K factor RskA
Caur_0399, Caur_0400, Caur_1499, Caur_3743, Caur_3744 -> RNA polymerase sigma factor 70, region 4 type 2, and Anti-sigma K factor RskA
lgt, lspA, lspA-2, Caur_2026, Caur_2808, Caur_3207 -> Aspartyl protease, and HAD-hyrolase-like
dnaA, Caur_0339, Caur_0340, polA, radA, Caur_0448, dtd, lexA, recR, Caur_0522, dnaX, Caur_0610, Caur_0631, Caur_0724, Caur_0725, recD2, Caur_0870, Caur_0896, Caur_0951, Caur_1016, Caur_1024, rnhB, ruvC, uvrB, Caur_1065, recX, mutL, Caur_1134, Caur_1136, mutS2, gyrA, rnhA, Caur_1305, recA, ruvA, Caur_1583, dinG, uvrA, Caur_1834, Caur_1930, uvrC, Caur_2049, Caur_2419, Caur_2639, Caur_2643, Caur_2725, dnaG, recO, mutS, gyrB, sigA, Caur_3069, ruvB, mfd, Caur_3383, priA, recF -> Homologous recombination, and ATP-dependent activity, acting on DNA
menH, menB, menA, menE, Caur_0515, Caur_0541, Caur_0542, Caur_0666, Caur_0667, Caur_0668, Caur_0669, mnmA, Caur_0671, Caur_0672, Caur_0673, Caur_0674, Caur_0675, Caur_0773, Caur_0779, Caur_1008, Caur_1092, Caur_1519, Caur_1619, Caur_1620, Caur_1736, Caur_1749, Caur_1796, Caur_1797, Caur_1798, Caur_1914, Caur_1915, Caur_1916, Caur_2209, Caur_2315, Caur_2647, Caur_2724, Caur_2883, Caur_2944, Caur_2945, Caur_2966, Caur_3164, Caur_3393, Caur_3529, Caur_3530, Caur_3531, Caur_3532, Caur_3533, menG, Caur_3654, menD, Caur_3657, Caur_3658, Caur_3659, Caur_3660, Caur_3661, Caur_3713, Caur_3793, Caur_3794 -> Mixed, incl. Alpha/beta hydrolase fold-1, and Ubiquinone and other terpenoid-quinone biosynthesis
menH, menB, menA, menE, Caur_0515, Caur_0666, Caur_0667, Caur_0668, Caur_0669, mnmA, Caur_0671, Caur_0672, Caur_0673, Caur_0674, Caur_0675, Caur_0773, Caur_0779, Caur_1008, Caur_1092, Caur_1519, Caur_1619, Caur_1620, Caur_1736, Caur_1749, Caur_1796, Caur_1797, Caur_1798, Caur_2209, Caur_2315, Caur_2647, Caur_2883, Caur_2944, Caur_2945, Caur_2966, Caur_3164, Caur_3529, Caur_3530, Caur_3531, Caur_3532, Caur_3533, menG, Caur_3654, menD, Caur_3657, Caur_3658, Caur_3659, Caur_3660, Caur_3661, Caur_3713 -> Mixed, incl. Alpha/beta hydrolase fold-1, and Ubiquinone and other terpenoid-quinone biosynthesis
Caur_0515, Caur_0666, Caur_0667, Caur_0668, Caur_0669, mnmA, Caur_0671, Caur_0672, Caur_0673, Caur_0674, Caur_0675, Caur_0773, Caur_0779, Caur_1008, Caur_1092, Caur_1519, Caur_1619, Caur_1620, Caur_1736, Caur_1749, Caur_2209, Caur_2315, Caur_2647, Caur_2883, Caur_2944, Caur_2945, Caur_2966, Caur_3164, Caur_3529, Caur_3530, Caur_3531, Caur_3532, Caur_3533, Caur_3713 -> Mixed, incl. Alpha/beta hydrolase fold-1, and Protein PafC
Caur_0515, Caur_0666, Caur_0667, Caur_0668, Caur_0669, mnmA, Caur_0671, Caur_0672, Caur_0673, Caur_0674, Caur_0675, Caur_0773, Caur_0779, Caur_1008, Caur_1092, Caur_1519, Caur_1619, Caur_1620, Caur_1736, Caur_1749, Caur_2209, Caur_2647, Caur_2883, Caur_2966, Caur_3164, Caur_3713 -> Alpha/beta hydrolase fold-1, and Band 7 domain
Caur_0515, Caur_0671, Caur_0773, Caur_0779, Caur_1008, Caur_1092, Caur_1519, Caur_1619, Caur_1620, Caur_1736, Caur_1749, Caur_2209, Caur_2647, Caur_2883, Caur_2966, Caur_3164, Caur_3713 -> Alpha/beta hydrolase fold-1
Caur_0515, Caur_0671, Caur_0779, Caur_1092, Caur_1519, Caur_1736, Caur_1749, Caur_2209, Caur_2647, Caur_2966, Caur_3164, Caur_3713 -> Alpha/beta hydrolase fold-1
Caur_0671, Caur_1092, Caur_1519, Caur_1736, Caur_2209 -> Epoxide hydrolase-like, and Alpha/beta hydrolase family
dnaA, Caur_0339, Caur_0340, polA, lexA, recR, Caur_0522, dnaX, Caur_0610, Caur_0724, Caur_0725, recD2, Caur_0870, Caur_0896, Caur_0951, Caur_1016, Caur_1024, rnhB, ruvC, uvrB, Caur_1065, recX, mutL, mutS2, gyrA, rnhA, Caur_1305, recA, ruvA, Caur_1583, dinG, uvrA, Caur_1834, Caur_1930, uvrC, Caur_2049, Caur_2419, Caur_2639, Caur_2643, Caur_2725, dnaG, recO, mutS, gyrB, sigA, Caur_3069, ruvB, mfd, Caur_3383, priA, recF -> Homologous recombination, and ATP-dependent activity, acting on DNA
dnaA, Caur_0339, Caur_0340, polA, lexA, recR, Caur_0522, dnaX, Caur_0610, Caur_0724, Caur_0725, recD2, Caur_0896, Caur_0951, Caur_1016, rnhB, ruvC, uvrB, Caur_1065, recX, mutL, mutS2, gyrA, Caur_1305, recA, ruvA, dinG, uvrA, Caur_1834, Caur_1930, uvrC, Caur_2049, Caur_2419, Caur_2639, Caur_2643, Caur_2725, dnaG, recO, mutS, gyrB, sigA, Caur_3069, ruvB, mfd, recF -> Homologous recombination, and ATP-dependent activity, acting on DNA
dnaA, polA, lexA, recR, Caur_0522, dnaX, Caur_0610, Caur_0724, Caur_0725, recD2, Caur_0896, Caur_0951, Caur_1016, rnhB, ruvC, uvrB, Caur_1065, recX, gyrA, Caur_1305, recA, ruvA, dinG, uvrA, Caur_1834, Caur_1930, uvrC, Caur_2049, Caur_2419, Caur_2639, Caur_2643, Caur_2725, dnaG, recO, gyrB, sigA, Caur_3069, ruvB, mfd, recF -> Homologous recombination, and Nucleotide excision repair
Caur_0666, Caur_0667, Caur_0668, Caur_0669, mnmA -> Mixed, incl. Peptidyl-glutamine methylation, and tRNA methyl transferase HUP domain
dnaA, polA, lexA, dnaX, Caur_0610, Caur_0724, recD2, Caur_0896, Caur_0951, Caur_1016, rnhB, ruvC, uvrB, recX, gyrA, Caur_1305, recA, ruvA, dinG, uvrA, Caur_1834, Caur_1930, uvrC, Caur_2049, Caur_2419, Caur_2639, Caur_2643, Caur_2725, dnaG, gyrB, sigA, Caur_3069, ruvB, mfd, recF -> Homologous recombination, and Nucleotide excision repair
Caur_3529, Caur_3530, Caur_3531, Caur_3532, Caur_3533 -> Mixed, incl. Prolyl oligopeptidase family, and 3-Oxoacyl-[acyl-carrier-protein (ACP)] synthase III
dnaA, polA, dnaX, Caur_0724, recD2, Caur_0896, Caur_0951, Caur_1016, rnhB, gyrA, Caur_1305, dinG, Caur_1834, Caur_1930, Caur_2049, Caur_2419, Caur_2639, Caur_2725, dnaG, gyrB, sigA, Caur_3069, recF -> DNA replication, and UvrD-like helicase C-terminal domain
menH, menB, menA, menE, menG, Caur_3654, menD, Caur_3657, Caur_3658, Caur_3659, Caur_3660, Caur_3661 -> Mixed, incl. Menaquinone biosynthesis, and ADC synthase
menH, menB, menE, Caur_3654, menD -> Menaquinone biosynthesis
